Organism: Coprobacter fastidiosus JCM 33896, genome GCF_030296935.1 (Bacteroidota); 5 of 8 orthologous groups of one pathway present.

- CysN, Sulfate adenylyltransferase large subunit (COG2895; EC 2.7.7.4): QUE35_RS00275 (WP_022602583.1, 583 aa)
  sulfate + ATP + H(+) = adenosine 5'-phosphosulfate + diphosphate
- CysC, Adenylylsulfate kinase (COG0529; EC 2.7.1.25): QUE35_RS00285 (WP_009317241.1, 202 aa)
  adenosine 5'-phosphosulfate + ATP = 3'-phosphoadenylyl sulfate + ADP + H(+)
- CysH, Phosphoadenylyl sulfate (PAPS) reductase (COG0175; EC 1.8.4.8): QUE35_RS00280 (WP_009317243.1, 302 aa)
  [thioredoxin]-disulfide + sulfite + adenosine 3',5'-bisphosphate + 2 H(+) = [thioredoxin]-dithiol + 3'-phosphoadenylyl sulfate
- CysE, Serine acetyltransferase (COG1045; EC 2.3.1.30): QUE35_RS08910 (WP_009318321.1, 299 aa)
  L-serine + acetyl-CoA = O-acetyl-L-serine + CoA
- CysK, Cysteine synthase (COG0031; EC 2.5.1.47): QUE35_RS04895 (WP_031258914.1, 316 aa)
  O-acetyl-L-serine + hydrogen sulfide = L-cysteine + acetate
Not found in this genome: MET3 (COG2046), CysJ (COG0369), CysI (COG0155)

Pathway or system: Cysteine biosynthesis.
